Organism: Spirodela polyrhiza
Source: MapMan bin assignment (MapMan store resource 545)

Acid phosphatase (2):
spipo16g0001500, spipo21g0033400

MapMan bin: Protein homeostasis > protein storage > vegetative storage protein activities
Identifier: 19.5.2
Parent bin: Protein homeostasis > protein storage
Child terms with annotated genes: Protein homeostasis > protein storage > vegetative storage protein activities > acid phosphatase storage protein (2)
